Glycerophospholipid metabolism in Photorhabdus temperata subsp thracensis DSM 15199 (part 2 of 2)
Subsystem of EMBL GEMs Photorhabdus temperata subsp thracensis DSM 15199, a genome-scale metabolic model of Photorhabdus temperata subsp thracensis DSM 15199. It holds 173 reactions and 22 genes.
The model file names no subsystems; reactions are grouped by the subsystem or pathway that their identifiers have in BiGG, VMH, KEGG or MetaCyc, so a group may be only a fragment of its pathway.

reaction | equation | compartment | EC | gene rule | PMID
APH181: Acylphosphatase (C18:1) | H2O + Octadecanoyl-phosphate (n-C18:1) => 2 H+ + Octadecenoate (n-C18:1) + Phosphate | cytosol | - | WP_046976573.1 | -
2AGPEAT181: 2-acyl-glycerophospho-ethanolamine acyltransferase (n-C18:1) | 2-Acyl-sn-glycero-3-phosphoethanolamine (n-C18:1) + ATP + Octadecenoate (n-C18:1) => AMP + Phosphatidylethanolamine (dioctadec-11-enoyl, n-C18:1) + Diphosphate | cytosol | - | WP_046973694.1 or WP_046974451.1 or WP_046974895.1 | -
2AGPGAT181: 2-acyl-glycerophospho-glycerol acyltransferase (n-C18:1) | 2-Acyl-sn-glycero-3-phosphoglycerol (n-C18:1) + ATP + Octadecenoate (n-C18:1) => AMP + Phosphatidylglycerol (dioctadec-11-enoyl, n-C18:1) + Diphosphate | cytosol | - | WP_046973694.1 or WP_046974451.1 or WP_046974895.1 | -
G3PD2_1: Glycerol-3-phosphate dehydrogenase (NADP) | Dihydroxyacetone phosphate + H+ + NADPH => Glycerol 3-phosphate + NADP+ | cytosol | 1.1.1.94 | WP_046974529.1 | -
G3PAT120: Glycerol-3-phosphate acyltransferase (C12:0) | Dodecanoyl-ACP (n-C12:0ACP) + Glycerol 3-phosphate => 1-dodecanoyl-sn-glycerol 3-phosphate + Acyl carrier protein | cytosol | 2.3.1.15 | WP_046974226.1 or (acpP and WP_046974226.1) | -
G3PAT140: Glycerol-3-phosphate acyltransferase (C14:0) | Glycerol 3-phosphate + Myristoyl-ACP (n-C14:0ACP) => 1-tetradecanoyl-sn-glycerol 3-phosphate + Acyl carrier protein | cytosol | 2.3.1.15 | WP_046974226.1 or (acpP and WP_046974226.1) | -
G3PAT141: Glycerol-3-phosphate acyltransferase (C14:1) | Glycerol 3-phosphate + Cis-tetradec-7-enoyl-[acyl-carrier protein] (n-C14:1) => 1-tetradec-7-enoyl-sn-glycerol 3-phosphate + Acyl carrier protein | cytosol | 2.3.1.15 | WP_046974226.1 or (acpP and WP_046974226.1) | -
G3PAT160: Glycerol-3-phosphate acyltransferase (C16:0) | Glycerol 3-phosphate + Palmitoyl-ACP (n-C16:0ACP) => 1-hexadecanoyl-sn-glycerol 3-phosphate + Acyl carrier protein | cytosol | 2.3.1.15 | WP_046974226.1 or (acpP and WP_046974226.1) | -
G3PAT161: Glycerol-3-phosphate acyltransferase (C16:1) | Glycerol 3-phosphate + Cis-hexadec-9-enoyl-[acyl-carrier protein] (n-C16:1) => 1-hexadec-9-enoyl-sn-glycerol 3-phosphate + Acyl carrier protein | cytosol | 2.3.1.15 | WP_046974226.1 or (acpP and WP_046974226.1) | -
G3PAT180: Glycerol-3-phosphate acyltransferase (C18:0) | Glycerol 3-phosphate + Octadecanoyl-ACP (n-C18:0ACP) => 1-octadecanoyl-sn-glycerol 3-phosphate + Acyl carrier protein | cytosol | 2.3.1.15 | WP_046974226.1 or (acpP and WP_046974226.1) | -
G3PAT181: Glycerol-3-phosphate acyltransferase (C18:1) | Glycerol 3-phosphate + Cis-octadec-11-enoyl-[acyl-carrier protein] (n-C18:1) => 1-octadec-11-enoyl-sn-glycerol 3-phosphate + Acyl carrier protein | cytosol | 2.3.1.15 | WP_046974226.1 or (acpP and WP_046974226.1) | -
GPDDA1: Glycerophosphodiester phosphodiesterase (Glycerophosphocholine) | Sn-Glycero-3-phosphocholine + H2O => Choline + Glycerol 3-phosphate + H+ | cytosol | 3.1.4.46 | WP_046975064.1 or WP_046975233.1 | -
GPDDA1pp: Glycerophosphodiester phosphodiesterase (Glycerophosphocholine) | Sn-Glycero-3-phosphocholine + H2O => Choline + Glycerol 3-phosphate + H+ | periplasm | 3.1.4.46 | WP_046975233.1 | -
GPDDA2: Glycerophosphodiester phosphodiesterase (Glycerophosphoethanolamine) | Sn-Glycero-3-phosphoethanolamine + H2O => Ethanolamine + Glycerol 3-phosphate + H+ | cytosol | 3.1.4.46 | WP_046975064.1 or WP_046975233.1 | -
GPDDA3: Glycerophosphodiester phosphodiesterase (Glycerophosphoserine) | Glycerophosphoserine + H2O => Glycerol 3-phosphate + H+ + L-Serine | cytosol | 3.1.4.46 | WP_046975233.1 | -
GPDDA3pp: Glycerophosphodiester phosphodiesterase (Glycerophosphoserine) | Glycerophosphoserine + H2O => Glycerol 3-phosphate + H+ + L-Serine | periplasm | 3.1.4.46 | WP_046975233.1 | -
GPDDA5: Glycerophosphodiester phosphodiesterase (Glycerophosphoinositol) | Sn-Glycero-3-phospho-1-inositol + H2O => Glycerol 3-phosphate + H+ + Myo-Inositol | cytosol | 3.1.4.44 | WP_046975233.1 | -
GPDDA5pp: Glycerophosphodiester phosphodiesterase (Glycerophosphoinositol) | Sn-Glycero-3-phospho-1-inositol + H2O => Glycerol 3-phosphate + H+ + Myo-Inositol | periplasm | 3.1.4.44 | WP_046975233.1 | -
LPLIPAL2G161: Lysophospholipase L2 (2-acylglycerophosphoglycerol, n-C16:1) | 2-Acyl-sn-glycero-3-phosphoglycerol (n-C16:1) + H2O => Glycerophosphoglycerol + H+ + Hexadecenoate (n-C16:1) | cytosol | - | - | -
GPDDA4: Glycerophosphodiester phosphodiesterase (Glycerophosphoglycerol) | Glycerophosphoglycerol + H2O => Glycerol + Glycerol 3-phosphate + H+ | cytosol | 3.1.4.46 | WP_046975064.1 or WP_046975233.1 | -
PGPP120pp: Phosphatidylglycerol phosphate phosphatase (periplasm, n-C14:0) | H2O + Phosphatidylglycerophosphate (didodecanoyl, n-C12:0) => Phosphatidylglycerol (didodecanoyl, n-C12:0) + Phosphate | periplasm | 3.1.3.27 | WP_046973795.1 or WP_082111263.1 | -
CLPNS120pp: Cardiolipin synthase (periplasmic, n-C12:0) | 2 Phosphatidylglycerol (didodecanoyl, n-C12:0) <=> Cardiolipin (tetradodecanoyl, n-C12:0) + Glycerol | periplasm | - | WP_046976118.1 | -
CLPNH120pp: Cardiolipin hydrolase (periplasm, n-C12:0) | Cardiolipin (tetradodecanoyl, n-C12:0) + H2O => H+ + 1,2-didodecanoyl-sn-glycerol 3-phosphate + Phosphatidylglycerol (didodecanoyl, n-C12:0) | periplasm | - | - | -
PLIPA2A120pp: Phospholipase A2 (phosphatidate, n-C12:0) (periplasm) | H2O + 1,2-didodecanoyl-sn-glycerol 3-phosphate => 1-dodecanoyl-sn-glycerol 3-phosphate + Dodecanoate (n-C12:0) + H+ | periplasm | 3.1.1.4 | - | -
LPLIPAL1A120pp: Lysophospholipase L1 (2-acylglycerophosphotidate, n-C12:0) (periplasm) | 1-dodecanoyl-sn-glycerol 3-phosphate + H2O => Dodecanoate (n-C12:0) + Glycerol 3-phosphate + H+ | periplasm | 3.1.1.5 | WP_046973888.1 | -
PLIPA1G120pp: Phospholipase A1 (phosphatidylglycerol, n-C12:0) (periplasm) | H2O + Phosphatidylglycerol (didodecanoyl, n-C12:0) => 2-Acyl-sn-glycero-3-phosphoglycerol (n-C12:0) + Dodecanoate (n-C12:0) + H+ | periplasm | - | - | -
CLPNS140pp: Cardiolipin synthase (periplasmic, n-C14:0) | 2 Phosphatidylglycerol (ditetradecanoyl, n-C14:0) <=> Cardiolipin (tetratetradecanoyl, n-C14:0) + Glycerol | periplasm | - | WP_046976118.1 | -
CLPNH140pp: Cardiolipin hydrolase (periplasm, n-C14:0) | Cardiolipin (tetratetradecanoyl, n-C14:0) + H2O => H+ + 1,2-ditetradecanoyl-sn-glycerol 3-phosphate + Phosphatidylglycerol (ditetradecanoyl, n-C14:0) | periplasm | - | - | -
PLIPA2A140pp: Phospholipase A2 (phosphatidate, n-C14:0) (periplasm) | H2O + 1,2-ditetradecanoyl-sn-glycerol 3-phosphate => 1-tetradecanoyl-sn-glycerol 3-phosphate + H+ + Tetradecanoate (n-C14:0) | periplasm | 3.1.1.4 | - | -
LPLIPAL1A140pp: Lysophospholipase L1 (2-acylglycerophosphotidate, n-C14:0) (periplasm) | 1-tetradecanoyl-sn-glycerol 3-phosphate + H2O => Glycerol 3-phosphate + H+ + Tetradecanoate (n-C14:0) | periplasm | 3.1.1.5 | WP_046973888.1 | -
PLIPA1G140pp: Phospholipase A1 (phosphatidylglycerol, n-C14:0) (periplasm) | H2O + Phosphatidylglycerol (ditetradecanoyl, n-C14:0) => 2-Acyl-sn-glycero-3-phosphoglycerol (n-C14:0) + H+ + Tetradecanoate (n-C14:0) | periplasm | - | - | -
CLPNS141pp: Cardiolipin synthase (periplasmic, n-C14:1) | 2 Phosphatidylglycerol (ditetradec-7-enoyl, n-C14:1) <=> Cardiolipin (tetratetradec-7-enoyl, n-C14:1) + Glycerol | periplasm | - | WP_046976118.1 | -
CLPNH141pp: Cardiolipin hydrolase (periplasm, n-C14:1) | Cardiolipin (tetratetradec-7-enoyl, n-C14:1) + H2O => H+ + 1,2-ditetradec-7-enoyl-sn-glycerol 3-phosphate + Phosphatidylglycerol (ditetradec-7-enoyl, n-C14:1) | periplasm | - | - | -
PLIPA2A141pp: Phospholipase A2 (phosphatidate, n-C14:1) (periplasm) | H2O + 1,2-ditetradec-7-enoyl-sn-glycerol 3-phosphate => 1-tetradec-7-enoyl-sn-glycerol 3-phosphate + H+ + Tetradecenoate (n-C14:1) | periplasm | 3.1.1.4 | - | -
LPLIPAL1A141pp: Lysophospholipase L1 (2-acylglycerophosphotidate, n-C14:1) (periplasm) | 1-tetradec-7-enoyl-sn-glycerol 3-phosphate + H2O => Glycerol 3-phosphate + H+ + Tetradecenoate (n-C14:1) | periplasm | 3.1.1.5 | WP_046973888.1 | -
PLIPA1G141pp: Phospholipase A1 (phosphatidylglycerol, n-C14:1) (periplasm) | H2O + Phosphatidylglycerol (ditetradec-7-enoyl, n-C14:1) => 2-Acyl-sn-glycero-3-phosphoglycerol (n-C14:1) + H+ + Tetradecenoate (n-C14:1) | periplasm | - | - | -
CLPNS160pp: Cardiolipin synthase (periplasmic, n-C16:0) | 2 Phosphatidylglycerol (dihexadecanoyl, n-C16:0) <=> Cardiolipin (tetrahexadecanoyl, n-C16:0) + Glycerol | periplasm | - | WP_046976118.1 | -
CLPNH160pp: Cardiolipin hydrolase (periplasm, n-C16:0) | Cardiolipin (tetrahexadecanoyl, n-C16:0) + H2O => H+ + 1,2-dihexadecanoyl-sn-glycerol 3-phosphate + Phosphatidylglycerol (dihexadecanoyl, n-C16:0) | periplasm | - | - | -
PLIPA2A160pp: Phospholipase A2 (phosphatidate, n-C16:0) (periplasm) | H2O + 1,2-dihexadecanoyl-sn-glycerol 3-phosphate => 1-hexadecanoyl-sn-glycerol 3-phosphate + H+ + Hexadecanoate (n-C16:0) | periplasm | 3.1.1.4 | - | -
LPLIPAL1A160pp: Lysophospholipase L1 (2-acylglycerophosphotidate, n-C16:0) (periplasm) | 1-hexadecanoyl-sn-glycerol 3-phosphate + H2O => Glycerol 3-phosphate + H+ + Hexadecanoate (n-C16:0) | periplasm | 3.1.1.5 | WP_046973888.1 | -
PLIPA1G160pp: Phospholipase A1 (phosphatidylglycerol, n-C16:0) (periplasm) | H2O + Phosphatidylglycerol (dihexadecanoyl, n-C16:0) => 2-Acyl-sn-glycero-3-phosphoglycerol (n-C16:0) + H+ + Hexadecanoate (n-C16:0) | periplasm | - | - | -
CLPNS161pp: Cardiolipin synthase (periplasmic, n-C16:1) | 2 Phosphatidylglycerol (dihexadec-9-enoyl, n-C16:1) <=> Cardiolipin (tetrahexadec-9-enoyl, n-C16:1) + Glycerol | periplasm | - | WP_046976118.1 | -
CLPNH161pp: Cardiolipin hydrolase (periplasm, n-C16:1) | Cardiolipin (tetrahexadec-9-enoyl, n-C16:1) + H2O => H+ + 1,2-dihexadec-9-enoyl-sn-glycerol 3-phosphate + Phosphatidylglycerol (dihexadec-9-enoyl, n-C16:1) | periplasm | - | - | -
PAPA161pp: Phosphatidate phosphatase (periplasmic, n-C16:1) | H2O + 1,2-dihexadec-9-enoyl-sn-glycerol 3-phosphate => 1,2-Diacyl-sn-glycerol (dihexadec-9-enoyl, n-C16:1) + Phosphate | periplasm | - | WP_082111263.1 | -
PLIPA2A161pp: Phospholipase A2 (phosphatidate, n-C16:1) (periplasm) | H2O + 1,2-dihexadec-9-enoyl-sn-glycerol 3-phosphate => 1-hexadec-9-enoyl-sn-glycerol 3-phosphate + H+ + Hexadecenoate (n-C16:1) | periplasm | - | - | -
LPLIPAL1A161pp: Lysophospholipase L1 (2-acylglycerophosphotidate, n-C16:1) (periplasm) | 1-hexadec-9-enoyl-sn-glycerol 3-phosphate + H2O => Glycerol 3-phosphate + H+ + Hexadecenoate (n-C16:1) | periplasm | - | WP_046973888.1 | -
PLIPA1G161pp: Phospholipase A1 (phosphatidylglycerol, n-C16:1) (periplasm) | H2O + Phosphatidylglycerol (dihexadec-9-enoyl, n-C16:1) => 2-Acyl-sn-glycero-3-phosphoglycerol (n-C16:1) + H+ + Hexadecenoate (n-C16:1) | periplasm | - | - | -
CLPNS180pp: Cardiolipin synthase (periplasmic, n-C18:0) | 2 Phosphatidylglycerol (dioctadecanoyl, n-C18:0) <=> Cardiolipin (tetraoctadecanoyl, n-C18:0) + Glycerol | periplasm | - | WP_046976118.1 | -
CLPNH180pp: Cardiolipin hydrolase (periplasm, n-C18:0) | Cardiolipin (tetraoctadecanoyl, n-C18:0) + H2O => H+ + 1,2-dioctadecanoyl-sn-glycerol 3-phosphate + Phosphatidylglycerol (dioctadecanoyl, n-C18:0) | periplasm | - | - | -
PLIPA2A180pp: Phospholipase A2 (phosphatidate, n-C18:0) (periplasm) | H2O + 1,2-dioctadecanoyl-sn-glycerol 3-phosphate => 1-octadecanoyl-sn-glycerol 3-phosphate + H+ + Octadecanoate (n-C18:0) | periplasm | 3.1.1.4 | - | -
LPLIPAL1A180pp: Lysophospholipase L1 (2-acylglycerophosphotidate, n-C18:0) (periplasm) | 1-octadecanoyl-sn-glycerol 3-phosphate + H2O => Glycerol 3-phosphate + H+ + Octadecanoate (n-C18:0) | periplasm | 3.1.1.5 | WP_046973888.1 | -
PLIPA1G180pp: Phospholipase A1 (phosphatidylglycerol, n-C18:0) (periplasm) | H2O + Phosphatidylglycerol (dioctadecanoyl, n-C18:0) => 2-Acyl-sn-glycero-3-phosphoglycerol (n-C18:0) + H+ + Octadecanoate (n-C18:0) | periplasm | - | - | -
CLPNS181pp: Cardiolipin synthase (periplasmic, n-C18:1) | 2 Phosphatidylglycerol (dioctadec-11-enoyl, n-C18:1) <=> Cardiolipin (tetraoctadec-11-enoyl, n-C18:1) + Glycerol | periplasm | - | WP_046976118.1 | -
CLPNH181pp: Cardiolipin hydrolase (periplasm, n-C18:1) | Cardiolipin (tetraoctadec-11-enoyl, n-C18:1) + H2O => H+ + 1,2-dioctadec-11-enoyl-sn-glycerol 3-phosphate + Phosphatidylglycerol (dioctadec-11-enoyl, n-C18:1) | periplasm | - | - | -
PAPA181pp: Phosphatidate phosphatase (periplasmic, n-C18:1) | H2O + 1,2-dioctadec-11-enoyl-sn-glycerol 3-phosphate => 1,2-Diacyl-sn-glycerol (dioctadec-11-enoyl, n-C18:1) + Phosphate | periplasm | - | WP_082111263.1 | -
PLIPA2A181pp: Phospholipase A2 (phosphatidate, n-C18:1) (periplasm) | H2O + 1,2-dioctadec-11-enoyl-sn-glycerol 3-phosphate => 1-octadec-11-enoyl-sn-glycerol 3-phosphate + H+ + Octadecenoate (n-C18:1) | periplasm | - | - | -
LPLIPAL1A181pp: Lysophospholipase L1 (2-acylglycerophosphotidate, n-C18:1) (periplasm) | 1-octadec-11-enoyl-sn-glycerol 3-phosphate + H2O => Glycerol 3-phosphate + H+ + Octadecenoate (n-C18:1) | periplasm | - | WP_046973888.1 | -
PLIPA1G181pp: Phospholipase A1 (phosphatidylglycerol, n-C18:1) (periplasm) | H2O + Phosphatidylglycerol (dioctadec-11-enoyl, n-C18:1) => 2-Acyl-sn-glycero-3-phosphoglycerol (n-C18:1) + H+ + Octadecenoate (n-C18:1) | periplasm | - | - | -
PLIPA2G181pp: Phospholipase A2 (phosphatidylglycerol, n-C18:1) (periplasm) | H2O + Phosphatidylglycerol (dioctadec-11-enoyl, n-C18:1) => 1-Acyl-sn-glycero-3-phosphoglycerol (n-C18:1) + H+ + Octadecenoate (n-C18:1) | periplasm | - | - | -
LPLIPAL1G181pp: Lysophospholipase L1 (2-acylglycerophosphoglycerol, n-C18:1) (periplasm) | 1-Acyl-sn-glycero-3-phosphoglycerol (n-C18:1) + H2O => Glycerophosphoglycerol + H+ + Octadecenoate (n-C18:1) | periplasm | - | WP_046973888.1 | -
GPDDA4pp: Glycerophosphodiester phosphodiesterase (Glycerophosphoglycerol) | Glycerophosphoglycerol + H2O => Glycerol + Glycerol 3-phosphate + H+ | periplasm | 3.1.4.46 | WP_046975233.1 | -
PGPP140pp: Phosphatidylglycerol phosphate phosphatase (periplasm, n-C14:0) | H2O + Phosphatidylglycerophosphate (ditetradecanoyl, n-C14:0) => Phosphatidylglycerol (ditetradecanoyl, n-C14:0) + Phosphate | periplasm | - | WP_046973795.1 or WP_082111263.1 | -
PGPP141pp: Phosphatidylglycerol phosphate phosphatase (periplasm, n-C14:1) | H2O + Phosphatidylglycerophosphate (ditetradec-7-enoyl, n-C14:1) => Phosphatidylglycerol (ditetradec-7-enoyl, n-C14:1) + Phosphate | periplasm | - | WP_046973795.1 or WP_082111263.1 | -
PGPP160pp: Phosphatidylglycerol phosphate phosphatase (periplasm, n-C16:0) | H2O + Phosphatidylglycerophosphate (dihexadecanoyl, n-C16:0) => Phosphatidylglycerol (dihexadecanoyl, n-C16:0) + Phosphate | periplasm | 3.1.3.27 | WP_046973795.1 or WP_082111263.1 | -
PGPP161pp: Phosphatidylglycerol phosphate phosphatase (periplasm, n-C16:1) | H2O + Phosphatidylglycerophosphate (dihexadec-9-enoyl, n-C16:1) => Phosphatidylglycerol (dihexadec-9-enoyl, n-C16:1) + Phosphate | periplasm | 3.1.3.27 | WP_046973795.1 or WP_082111263.1 | -
PGPP180pp: Phosphatidylglycerol phosphate phosphatase (periplasm, n-C18:0) | H2O + Phosphatidylglycerophosphate (dioctadecanoyl, n-C18:0) => Phosphatidylglycerol (dioctadecanoyl, n-C18:0) + Phosphate | periplasm | 3.1.3.27 | WP_046973795.1 or WP_082111263.1 | -
PGPP181pp: Phosphatidylglycerol phosphate phosphatase (periplasm, n-C18:1) | H2O + Phosphatidylglycerophosphate (dioctadec-11-enoyl, n-C18:1) => Phosphatidylglycerol (dioctadec-11-enoyl, n-C18:1) + Phosphate | periplasm | 3.1.3.27 | WP_046973795.1 or WP_082111263.1 | -
PLIPA1E120pp: Phospholipase A1 (phosphatidylethanolamine, n-C12:0) (periplasm) | H2O + Phosphatidylethanolamine (didodecanoyl, n-C12:0) => 2-Acyl-sn-glycero-3-phosphoethanolamine (n-C12:0) + Dodecanoate (n-C12:0) + H+ | periplasm | - | - | -
PLIPA1E140pp: Phospholipase A1 (phosphatidylethanolamine, n-C14:0) (periplasm) | H2O + Phosphatidylethanolamine (ditetradecanoyl, n-C14:0) => 2-Acyl-sn-glycero-3-phosphoethanolamine (n-C14:0) + H+ + Tetradecanoate (n-C14:0) | periplasm | - | - | -
PLIPA1E141pp: Phospholipase A1 (phosphatidylethanolamine, n-C14:1) (periplasm) | H2O + Phosphatidylethanolamine (ditetradec-7-enoyl, n-C14:1) => 2-Acyl-sn-glycero-3-phosphoethanolamine (n-C14:1) + H+ + Tetradecenoate (n-C14:1) | periplasm | - | - | -
PLIPA1E160pp: Phospholipase A1 (phosphatidylethanolamine, n-C16:0) (periplasm) | H2O + Phosphatidylethanolamine (dihexadecanoyl, n-C16:0) => 2-Acyl-sn-glycero-3-phosphoethanolamine (n-C16:0) + H+ + Hexadecanoate (n-C16:0) | periplasm | 3.1.1.32 | - | -
PLIPA1E161pp: Phospholipase A1 (phosphatidylethanolamine, n-C16:1) (periplasm) | H2O + Phosphatidylethanolamine (dihexadec-9enoyl, n-C16:1) => 2-Acyl-sn-glycero-3-phosphoethanolamine (n-C16:1) + H+ + Hexadecenoate (n-C16:1) | periplasm | - | - | -
PLIPA1E180pp: Phospholipase A1 (phosphatidylethanolamine, n-C18:0) (periplasm) | H2O + Phosphatidylethanolamine (dioctadecanoyl, n-C18:0) => 2-Acyl-sn-glycero-3-phosphoethanolamine (n-C18:0) + H+ + Octadecanoate (n-C18:0) | periplasm | 3.1.1.32 | - | -
PLIPA1E181pp: Phospholipase A1 (phosphatidylethanolamine, n-C18:1) (periplasm) | H2O + Phosphatidylethanolamine (dioctadec-11-enoyl, n-C18:1) => 2-Acyl-sn-glycero-3-phosphoethanolamine (n-C18:1) + H+ + Octadecenoate (n-C18:1) | periplasm | - | - | -
PLIPA2E120pp: Phospholipase A2 (phosphatidylethanolamine, n-C12:0) (periplasm) | H2O + Phosphatidylethanolamine (didodecanoyl, n-C12:0) => 1-Acyl-sn-glycero-3-phosphoethanolamine (n-C12:0) + Dodecanoate (n-C12:0) + H+ | periplasm | - | - | -
LPLIPAL1E120pp: Lysophospholipase L1 (2-acylglycerophosphoethanolamine, n-C12:0) (periplasm) | 1-Acyl-sn-glycero-3-phosphoethanolamine (n-C12:0) + H2O => Dodecanoate (n-C12:0) + Sn-Glycero-3-phosphoethanolamine + H+ | periplasm | - | WP_046973888.1 | -
GPDDA2pp: Glycerophosphodiester phosphodiesterase (Glycerophosphoethanolamine) | Sn-Glycero-3-phosphoethanolamine + H2O => Ethanolamine + Glycerol 3-phosphate + H+ | periplasm | 3.1.4.46 | WP_046975233.1 | -
PLIPA2E140pp: Phospholipase A2 (phosphatidylethanolamine, n-C14:0) (periplasm) | H2O + Phosphatidylethanolamine (ditetradecanoyl, n-C14:0) => 1-Acyl-sn-glycero-3-phosphoethanolamine (n-C14:0) + H+ + Tetradecanoate (n-C14:0) | periplasm | - | - | -
LPLIPAL1E140pp: Lysophospholipase L1 (2-acylglycerophosphoethanolamine, n-C14:0) (periplasm) | 1-Acyl-sn-glycero-3-phosphoethanolamine (n-C14:0) + H2O => Sn-Glycero-3-phosphoethanolamine + H+ + Tetradecanoate (n-C14:0) | periplasm | - | WP_046973888.1 | -
PLIPA2E141pp: Phospholipase A2 (phosphatidylethanolamine, n-C14:1) (periplasm) | H2O + Phosphatidylethanolamine (ditetradec-7-enoyl, n-C14:1) => 1-Acyl-sn-glycero-3-phosphoethanolamine (n-C14:1) + H+ + Tetradecenoate (n-C14:1) | periplasm | - | - | -
LPLIPAL1E141pp: Lysophospholipase L1 (2-acylglycerophosphoethanolamine, n-C14:1) (periplasm) | 1-Acyl-sn-glycero-3-phosphoethanolamine (n-C14:1) + H2O => Sn-Glycero-3-phosphoethanolamine + H+ + Tetradecenoate (n-C14:1) | periplasm | - | WP_046973888.1 | -
PLIPA2E160pp: Phospholipase A2 (phosphatidylethanolamine, n-C16:0) (periplasm) | H2O + Phosphatidylethanolamine (dihexadecanoyl, n-C16:0) => 1-Acyl-sn-glycero-3-phosphoethanolamine (n-C16:0) + H+ + Hexadecanoate (n-C16:0) | periplasm | - | - | -
LPLIPAL1E160pp: Lysophospholipase L1 (2-acylglycerophosphoethanolamine, n-C16:0) (periplasm) | 1-Acyl-sn-glycero-3-phosphoethanolamine (n-C16:0) + H2O => Sn-Glycero-3-phosphoethanolamine + H+ + Hexadecanoate (n-C16:0) | periplasm | - | WP_046973888.1 | -
PLIPA2E180pp: Phospholipase A2 (phosphatidylethanolamine, n-C18:0) (periplasm) | H2O + Phosphatidylethanolamine (dioctadecanoyl, n-C18:0) => 1-Acyl-sn-glycero-3-phosphoethanolamine (n-C18:0) + H+ + Octadecanoate (n-C18:0) | periplasm | - | - | -
LPLIPAL1E180pp: Lysophospholipase L1 (2-acylglycerophosphoethanolamine, n-C18:0) (periplasm) | 1-Acyl-sn-glycero-3-phosphoethanolamine (n-C18:0) + H2O => Sn-Glycero-3-phosphoethanolamine + H+ + Octadecanoate (n-C18:0) | periplasm | - | WP_046973888.1 | -